Phosphatidylethanolamine biosynthesis in Psittacicella gerlachiana

Class: Phospholipid metabolism. Proteins placed by automatic annotation (unreviewed entries).

Sub-pathway: phosphatidylethanolamine from CDP-diacylglycerol
Step 2 of 2: phosphatidylserine decarboxylase (EC 4.1.1.65). Genes: psd (CKF59_02055, A0A3A1YIS6)
  a 1,2-diacyl-sn-glycero-3-phospho-L-serine + H(+) = a 1,2-diacyl-sn-glycero-3-phosphoethanolamine + CO2 [RHEA:20828]
